Vesicle trafficking > post-Golgi trafficking > clathrin coated vesicle (CCV) machinery > AP-4 vacuole cargo adaptor complex
Brassica rapa, MapMan bin assignment (PLAZA 5.0)

Identifier: 22.3.1.5
Parent bin: Vesicle trafficking > post-Golgi trafficking > clathrin coated vesicle (CCV) machinery
Child terms with annotated genes: Vesicle trafficking > post-Golgi trafficking > clathrin coated vesicle (CCV) machinery > AP-4 vacuole cargo adaptor complex > large subunit epsilon (AP4E) (2); Vesicle trafficking > post-Golgi trafficking > clathrin coated vesicle (CCV) machinery > AP-4 vacuole cargo adaptor complex > large subunit beta (AP4B) (1); Vesicle trafficking > post-Golgi trafficking > clathrin coated vesicle (CCV) machinery > AP-4 vacuole cargo adaptor complex > medium subunit mu (AP4M) (2); Vesicle trafficking > post-Golgi trafficking > clathrin coated vesicle (CCV) machinery > AP-4 vacuole cargo adaptor complex > small subunit sigma (AP4S) (2)

Vesicle trafficking > post-Golgi trafficking > clathrin coated vesicle (CCV) machinery > AP-4 vacuole cargo adaptor complex > large subunit epsilon (AP4E) (2):
- BraA09t38999Z
- BraA09t39452Z

Vesicle trafficking > post-Golgi trafficking > clathrin coated vesicle (CCV) machinery > AP-4 vacuole cargo adaptor complex > large subunit beta (AP4B) (1):
- BraA03t09838Z

Vesicle trafficking > post-Golgi trafficking > clathrin coated vesicle (CCV) machinery > AP-4 vacuole cargo adaptor complex > medium subunit mu (AP4M) (2):
- BraA01t01525Z
- BraA08t34094Z

Vesicle trafficking > post-Golgi trafficking > clathrin coated vesicle (CCV) machinery > AP-4 vacuole cargo adaptor complex > small subunit sigma (AP4S) (2):
- BraA07t27892Z
- BraA09t36905Z
